Phospholipid biosynthesis in Paeniglutamicibacter Y32M11

Genome GCF_019285735.1 (Actinomycetota); 5 of 8 orthologous groups present.

- PlsC, 1-acyl-sn-glycerol-3-phosphate acyltransferase (COG0204; EC 2.3.1.51): KUF55_RS06185 (WP_218818317.1, 235 aa), KUF55_RS07495 (WP_132365006.1, 222 aa), KUF55_RS10485 (WP_218816596.1, 257 aa)
- CdsA, CDP-diglyceride synthetase (COG0575; EC 2.7.7.41): KUF55_RS04720 (WP_132361671.1, 310 aa)
- Cls, Phosphatidylserine/phosphatidylglycerophosphate/cardiolipin synthase (COG1502; EC 2.7.8.8): KUF55_RS05225 (WP_218818201.1, 242 aa), KUF55_RS07650 (WP_218818481.1, 484 aa), KUF55_RS11385 (WP_218816714.1, 502 aa), KUF55_RS13580 (WP_218816924.1, 496 aa)
- PgsA, Phosphatidylglycerophosphate synthase (COG0558; EC 2.7.8.5): KUF55_RS04670 (WP_218818138.1, 203 aa), KUF55_RS05590 (WP_132361412.1, 198 aa), KUF55_RS10405 (WP_218816582.1, 274 aa)
- PgpB, Membrane-associated phospholipid phosphatase (COG0671; EC 3.1.3.27): KUF55_RS01785 (WP_218817814.1, 234 aa), KUF55_RS12850 (WP_218816845.1, 305 aa)
Not found in this genome: PlsB (COG2937), Psd (COG0688), PgpA (COG1267)
